Organism: Cucumis sativus
Source: MapMan bin assignment (MapMan store resource 536)

Genes assigned to this bin (1):
- csav3_1g038120

MapMan bin: Cell division > cell cycle organisation > sister chromatid separation > cohesin regulator complex > component SCC3
Identifier: 13.2.5.1.5
Parent bin: Cell division > cell cycle organisation > sister chromatid separation > cohesin regulator complex
